Organism: Natronorubrum sediminis. Proteins placed by automatic annotation (unreviewed entries).

Sub-pathway: 5-aminolevulinate from L-glutamyl-tRNA(Glu)
Step 1 of 2: glutamyl-tRNA reductase (EC 1.2.1.70). Genes: hemA (SAMN04487967_1000, A0A1H6FSW3)
  (S)-4-amino-5-oxopentanoate + tRNA(Glu) + NADP(+) = L-glutamyl-tRNA(Glu) + NADPH + H(+) [RHEA:12344]
Step 2 of 2: glutamate-1-semialdehyde 2,1-aminomutase (EC 5.4.3.8). Genes: hemL (SAMN04487967_1302, A0A1H6FQY6)
  (S)-4-amino-5-oxopentanoate = 5-aminolevulinate [RHEA:14265]

Sub-pathway: coproporphyrinogen-III from 5-aminolevulinate
Step 1 of 4: porphobilinogen synthase (EC 4.2.1.24). Genes: SAMN04487967_1299 (A0A1H6FQZ8)
  2 5-aminolevulinate = porphobilinogen + 2 H2O + H(+) [RHEA:24064]

Pathway: protoporphyrin-IX biosynthesis (porphyrin-containing compound metabolism) in Natronorubrum sediminis.
